Nitrate reduction (assimilation) in Albibacterium bauzanense

Class: Nitrogen metabolism. Proteins placed by automatic annotation (unreviewed entries).

Other members. Genes: C8N28_2607 (A0A4R1LUL5)
